Organism: Oceanibacterium hippocampi. Proteins placed by automatic annotation (unreviewed entries).

Sub-pathway: IMP from hypoxanthine
Step 1 of 1: hypoxanthine phosphoribosyltransferase (EC 2.4.2.8). Genes: hpt (OCH7691_00823, A0A1Y5RW16)
  IMP + diphosphate = hypoxanthine + 5-phospho-alpha-D-ribose 1-diphosphate [RHEA:17973]
  GMP + diphosphate = guanine + 5-phospho-alpha-D-ribose 1-diphosphate [RHEA:25424]

Pathway: IMP biosynthesis via salvage pathway (purine metabolism) in Oceanibacterium hippocampi.
